Inositol phosphate metabolism in Kurthia senegalensis JC8E
Subsystem of AGORA2 Kurthia senegalensis JC8E, a genome-scale metabolic model of Kurthia senegalensis JC8E, version 2.01. It holds 3 reactions and 1 gene.
Reactions are grouped by the subsystem they have in other AGORA2 strains.

1. Myo-Inositol 1-Phosphatase, EC 3.1.3.25
   H2O + 1D-myo-inositol 1-phosphate(2-) => myo-inositol + phosphate  (cytoplasm)
   Genes: KSHG_RS03380

2. Myo-Inositol 3-Phosphatase, EC 3.1.3.25
   H2O + 1D-myo-inositol 3-phosphate(2-) => myo-inositol + phosphate  (cytoplasm)
   Genes: KSHG_RS03380

3. Myo-Inositol 4-Phosphatase, EC 3.1.3.25
   H2O + 1D-myo-inositol 4-phosphate(2-) => myo-inositol + phosphate  (cytoplasm)
   Genes: KSHG_RS03380